MapMan bin: RNA biosynthesis > RNA polymerase II-dependent transcription > transcription co-activation > TFIId complex > component HAF/TAF1
Species: Oryza sativa ssp. japonica
Database: MapMan bin assignment (PLAZA 5.0)
Identifier: 15.3.4.2.2
Parent bin: RNA biosynthesis > RNA polymerase II-dependent transcription > transcription co-activation > TFIId complex

Genes assigned to this bin (1):
- Os06g0645800
